One subsystem of EMBL GEMs Phaeodactylibacter xiamenensis KD52, a genome-scale metabolic model of Phaeodactylibacter xiamenensis KD52: 5 reactions and 4 genes.
The model file names no subsystems; reactions are grouped by the subsystem or pathway that their identifiers have in BiGG, VMH, KEGG or MetaCyc, so a group may be only a fragment of its pathway.

1. Glucan hydrolysis by beta-1,4- and beta-1,3 glucosidase
   3 H2O + Beta-1,3/1,4-glucan (Barley, n=4, Glc beta1->3,4 Glc) -> 4 D-Glucose  (cytosol)
   Genes: WP_044225195.1 or WP_044225750.1 or WP_052515953.1

2. Glucan hydrolysis by beta-1,4- and beta-1,3 glucosidase
   5 H2O + Beta-1,3/1,4-glucan (Barley, n=6, Glc beta1->3,4 Glc) -> 6 D-Glucose  (cytosol)
   Genes: WP_044225195.1 or WP_044225750.1 or WP_052515953.1

3. Glucan hydrolysis by beta-1,4- and beta-1,3 glucosidase
   249 H2O + Beta-1,3/1,4-glucan (Barley, n=1500, Glc beta1->3,4 Glc) -> 250 Beta-1,3/1,4-glucan (Barley, n=6, Glc beta1->3,4 Glc)  (extracellular space)
   Genes: WP_052515809.1

4. Glucan hydrolysis by beta-1,4- and beta-1,3 glucosidase
   309 H2O + Beta-1,3/1,4-glucan (Barley, n=1500, Glc beta1->3,4 Glc) -> 180 Beta-1,3/1,4-glucan (Barley, n=4, Glc beta1->3,4 Glc) + 130 Beta-1,3/1,4-glucan (Barley, n=6, Glc beta1->3,4 Glc)  (extracellular space)
   Genes: WP_052515809.1

5. Glucan hydrolysis by beta-1,4- and beta-1,3 glucosidase
   374 H2O + Beta-1,3/1,4-glucan (Barley, n=1500, Glc beta1->3,4 Glc) -> 375 Beta-1,3/1,4-glucan (Barley, n=4, Glc beta1->3,4 Glc)  (extracellular space)
   Genes: WP_052515809.1

Genes: WP_044225195.1, WP_044225750.1, WP_052515953.1, WP_052515809.1

Subsystem: Glucan Metabolism